# Amino sugar and nucleotide sugar metabolism - Cyanobacterium stanieri
KEGG pathway csn00520
Organism: Cyanobacterium stanieri (Prokaryotes > Bacteria > Cyanobacteriota > Cyanobacterium)
The steps and any description are KEGG's general ones. This genome's genes are matched to them by orthology.
Class: Metabolism > Glycan biosynthesis and metabolism

## UDP-MurNAc biosynthesis, Fru-6P => UDP-MurNAc (module M00995, complete in this genome)
(1) D-Fructose 6-phosphate => D-Glucosamine 6-phosphate. L-Glutamine + D-Fructose 6-phosphate <=> L-Glutamate + D-Glucosamine 6-phosphate (R00768, EC 2.6.1.16). Catalysed by glutamine---fructose-6-phosphate transaminase (isomerizing): Cyast_0355.
(2) D-Glucosamine 6-phosphate <=> alpha-D-Glucosamine 1-phosphate. alpha-D-Glucosamine 1-phosphate <=> D-Glucosamine 6-phosphate (R02060, EC 5.4.2.10). Catalysed by phosphoglucosamine mutase: Cyast_1510.
(3) alpha-D-Glucosamine 1-phosphate => N-Acetyl-alpha-D-glucosamine 1-phosphate. Acetyl-CoA + alpha-D-Glucosamine 1-phosphate <=> CoA + N-Acetyl-alpha-D-glucosamine 1-phosphate (R05332, EC 2.3.1.157). Catalysed by bifunctional UDP-N-acetylglucosamine pyrophosphorylase / glucosamine-1-phosphate N-acetyltransferase: Cyast_0076.
(4) N-Acetyl-alpha-D-glucosamine 1-phosphate => UDP-N-acetyl-alpha-D-glucosamine. UTP + N-Acetyl-alpha-D-glucosamine 1-phosphate <=> Diphosphate + UDP-N-acetyl-alpha-D-glucosamine (R00416, EC 2.7.7.23). Catalysed by bifunctional UDP-N-acetylglucosamine pyrophosphorylase / glucosamine-1-phosphate N-acetyltransferase: Cyast_0076.
(5) UDP-N-acetyl-alpha-D-glucosamine => UDP-N-acetyl-3-(1-carboxyvinyl)-D-glucosamine. Phosphoenolpyruvate + UDP-N-acetyl-alpha-D-glucosamine <=> UDP-N-acetyl-3-(1-carboxyvinyl)-D-glucosamine + Orthophosphate (R00660, EC 2.5.1.7). Catalysed by UDP-N-acetylglucosamine 1-carboxyvinyltransferase: Cyast_1944.
(6) UDP-N-acetyl-3-(1-carboxyvinyl)-D-glucosamine => UDP-N-acetylmuramate. UDP-N-acetylmuramate + NAD+ <=> UDP-N-acetyl-3-(1-carboxyvinyl)-D-glucosamine + NADH + H+ (R03191, EC 1.3.1.98). Catalysed by UDP-N-acetylmuramate dehydrogenase: Cyast_0272. Alternatively: UDP-N-acetylmuramate + NADP+ <=> UDP-N-acetyl-3-(1-carboxyvinyl)-D-glucosamine + NADPH + H+ (R03192, EC 1.3.1.98). Catalysed by UDP-N-acetylmuramate dehydrogenase: Cyast_0272.

## GDP-Man biosynthesis, Fru-6P => GDP-Man (module M01000, complete in this genome)
(1) D-Fructose 6-phosphate <=> D-Mannose 6-phosphate. D-Mannose 6-phosphate <=> D-Fructose 6-phosphate (R00772, EC 5.3.1.8). Catalysed by mannose-6-phosphate isomerase: Cyast_1406, Cyast_1794.
(2) D-Mannose 6-phosphate <=> D-Mannose 1-phosphate (R01818, EC 5.4.2.8). Catalysed by mannose-1-phosphate guanylyltransferase / phosphomannomutase: Cyast_1474.
(3) D-Mannose 1-phosphate <=> GDP-mannose. GTP + D-Mannose 1-phosphate <=> Diphosphate + GDP-mannose (R00885, EC 2.7.7.13). Catalysed by mannose-1-phosphate guanylyltransferase: Cyast_2628; mannose-1-phosphate guanylyltransferase: Cyast_2313; mannose-1-phosphate guanylyltransferase / phosphomannomutase: Cyast_1474.

## UDP-Glc biosynthesis, Glc => UDP-Glc (module M00549, complete in this genome)
(1) alpha-D-Glucose => alpha-D-Glucose 6-phosphate. ATP + alpha-D-Glucose <=> ADP + alpha-D-Glucose 6-phosphate (R01786, EC 2.7.1.2). Catalysed by glucokinase: Cyast_1558.
(2) alpha-D-Glucose 6-phosphate <=> D-Glucose 1-phosphate. D-Glucose 1-phosphate <=> alpha-D-Glucose 6-phosphate (R00959, EC 5.4.2.2). Catalysed by phosphoglucomutase: Cyast_2445.
(3) D-Glucose 1-phosphate <=> UDP-glucose. Reaction R00289. No gene is listed for this step.

## UDP-GlcA/GalA biosynthesis, UDP-Glc => UDP-GlcA => UDP-GalA (module M00999, complete in this genome)
(1) UDP-glucose => UDP-glucuronate. UDP-glucose + H2O + 2 NAD+ <=> UDP-glucuronate + 2 NADH + 2 H+ (R00286, EC 1.1.1.22). Catalysed by UDPglucose 6-dehydrogenase: Cyast_0885.
(2) UDP-glucuronate <=> UDP-D-galacturonate (R01385, EC 5.1.3.6). Catalysed by UDP-glucuronate 4-epimerase: Cyast_0712.

## Further reactions
- 1,6-Anhydro-N-acetyl-beta-muramate => N-Acetylmuramic acid 6-phosphate. ATP + 1,6-Anhydro-N-acetyl-beta-muramate + H2O <=> ADP + N-Acetylmuramic acid 6-phosphate (R12755, EC 2.7.1.170). Catalysed by anhydro-N-acetylmuramic acid kinase: Cyast_0163.
- UDP-glucuronate => UDP-D-xylose. UDP-glucuronate <=> UDP-D-xylose + CO2 (R01384, EC 4.1.1.35). Catalysed by UDP-glucuronate decarboxylase: Cyast_0884.
- UDP-glucose <=> UDP-alpha-D-galactose (R00291, EC 5.1.3.2). Catalysed by UDP-glucose 4-epimerase: Cyast_0545.
- UDP-N-acetyl-alpha-D-glucosamine <=> UDP-N-acetyl-D-mannosamine (R00420, EC 5.1.3.14). Catalysed by UDP-N-acetylglucosamine 2-epimerase (non-hydrolysing): Cyast_0477.
- N-Acetyl-D-mannosamine 6-phosphate <=> N-Acetyl-D-glucosamine 6-phosphate. N-Acetyl-D-glucosamine 6-phosphate <=> N-Acetyl-D-mannosamine 6-phosphate (R02087, EC 5.1.3.9). Catalysed by N-acylglucosamine-6-phosphate 2-epimerase: Cyast_0602.
- N-Acetyl-D-glucosamine 6-phosphate => D-Glucosamine 6-phosphate. N-Acetyl-D-glucosamine 6-phosphate + H2O <=> D-Glucosamine 6-phosphate + Acetate (R02059, EC 3.5.1.25). Catalysed by N-acetylglucosamine-6-phosphate deacetylase: Cyast_2804.
- N-Acetylmuramic acid 6-phosphate <=> N-Acetyl-D-glucosamine 6-phosphate. (R)-Lactate + N-Acetyl-D-glucosamine 6-phosphate <=> N-Acetylmuramic acid 6-phosphate + H2O (R08555, EC 4.2.1.126). Catalysed by N-acetylmuramic acid 6-phosphate etherase: Cyast_0233.
- alpha-D-Glucose 6-phosphate <=> beta-D-Fructose 6-phosphate (R02740, EC 5.3.1.9). Catalysed by glucose-6-phosphate isomerase: Cyast_2738.
- alpha-D-Glucose 6-phosphate <=> D-Fructose 6-phosphate (R13199, EC 5.3.1.9). Catalysed by glucose-6-phosphate isomerase: Cyast_2738.
- D-Glucose 1-phosphate <=> ADP-glucose. ATP + D-Glucose 1-phosphate <=> Diphosphate + ADP-glucose (R00948, EC 2.7.7.27). Catalysed by glucose-1-phosphate adenylyltransferase: Cyast_0104.
- UDP-glucose => UDP-6-sulfoquinovose. UDP-glucose + Sulfite <=> UDP-6-sulfoquinovose + H2O (R05775, EC 3.13.1.1). Catalysed by UDP-sulfoquinovose synthase: Cyast_1486.
- GDP-L-fucose <=> GDP-4-dehydro-6-deoxy-D-mannose. GDP-L-fucose + NADP+ <=> GDP-4-dehydro-6-deoxy-D-mannose + NADPH + H+ (R05692, EC 1.1.1.271). Catalysed by GDP-L-fucose synthase: Cyast_0429.

## Other genes on the map
- Cyast_1161: GDP-mannose 4,6-dehydratase [K01711; EC 4.2.1.47]
- Cyast_1253: NAD-dependent epimerase/dehydratase [K01711; EC 4.2.1.47]

## Modules complete in this genome
- UDP-Glc biosynthesis, Glc => UDP-Glc (M00549)
- UDP-GlcNAc biosynthesis, prokaryotes, Fru-6P => UDP-GlcNAc (M00909)
- UDP-MurNAc biosynthesis, Fru-6P => UDP-MurNAc (M00995)
- UDP-GlcA/GalA biosynthesis, UDP-Glc => UDP-GlcA => UDP-GalA (M00999)
- GDP-Man biosynthesis, Fru-6P => GDP-Man (M01000)
